Organism: Tolypothrix tenuis PCC 7101. Proteins placed by automatic annotation (unreviewed entries).

Other members. Genes: NIES37_11270 (A0A1Z4MUN9)

Pathway: UDP-alpha-D-xylose biosynthesis (nucleotide-sugar biosynthesis) in Tolypothrix tenuis PCC 7101.
